# Proximal tubule bicarbonate reclamation - Hyaena hyaena (striped hyena)
KEGG pathway hhv04964
Organism: Hyaena hyaena (striped hyena) (Eukaryotes > Animals > Mammals > Carnivora)
Genes are placed on KEGG's reference pathway by orthology. The organism may not use every step.
Class: Organismal Systems > Excretory system

Genes
  MDH1 (120239064): malate dehydrogenase, cytoplasmic [K00025; EC 1.1.1.37]
  120225422: LOW QUALITY PROTEIN: glutamate dehydrogenase 1, mitochondrial-like [K00261; EC 1.4.1.3]
  GLUD1 (120232794): glutamate dehydrogenase 1, mitochondrial [K00261; EC 1.4.1.3]
  GLS2 (120219931): glutaminase liver isoform, mitochondrial isoform X1 [K01425; EC 3.5.1.2]
  GLS (120233449): glutaminase kidney isoform, mitochondrial isoform X1 [K01425; EC 3.5.1.2]
  FXYD2 (120230036): sodium/potassium-transporting ATPase subunit gamma [K01538]
  ATP1A1 (120238762): sodium/potassium-transporting ATPase subunit alpha-1 [K01539; EC 7.2.2.13]
  ATP1A4 (120241370): sodium/potassium-transporting ATPase subunit alpha-4 isoform X1 [K01539; EC 7.2.2.13]
  ATP1A2 (120241371): sodium/potassium-transporting ATPase subunit alpha-2 [K01539; EC 7.2.2.13]
  ATP1A3 (120243678): sodium/potassium-transporting ATPase subunit alpha-3 [K01539; EC 7.2.2.13]
  ATP1B4 (120223385): protein ATP1B4 isoform X1 [K01540]
  ATP1B2 (120231353): sodium/potassium-transporting ATPase subunit beta-2 [K01540]
  ATP1B1 (120238233): sodium/potassium-transporting ATPase subunit beta-1 [K01540]
  ATP1B3 (120242657): sodium/potassium-transporting ATPase subunit beta-3 [K01540]
  PCK1 (120234850): phosphoenolpyruvate carboxykinase, cytosolic [GTP] [K01596; EC 4.1.1.32]
  PCK2 (120247034): phosphoenolpyruvate carboxykinase [GTP], mitochondrial isoform X1 [K01596; EC 4.1.1.32]
  AQP1 (120230289): aquaporin-1 [K09864]
  SLC9A3 (120235607): solute carrier family 9 (sodium/hydrogen exchanger), member 3 [K12040]
  SLC4A4 (120244948): solute carrier family 4 (sodium bicarbonate cotransporter), member 4 [K13575]
  SLC38A3 (120229374): sodium-coupled neutral amino acid transporter 3 isoform X1 [K13576]
  SLC25A10 (120228283): solute carrier family 25 (mitochondrial dicarboxylate transporter), member 10 [K13577]
  CA2 (120246136): carbonic anhydrase 2 [K18245; EC 4.2.1.1]
  CA4 (120247907): carbonic anhydrase 4 [K18246; EC 4.2.1.1]
